CDP-diacylglycerol biosynthesis in Micromonospora sagamiensis

Class: Phospholipid metabolism. Proteins placed by automatic annotation (unreviewed entries).

Sub-pathway: CDP-diacylglycerol from sn-glycerol 3-phosphate
Step 3 of 3: phosphatidate cytidylyltransferase (EC 2.7.7.41). Genes: JD81_04262 (A0A562WKJ4)
  a 1,2-diacyl-sn-glycero-3-phosphate + CTP + H(+) = a CDP-1,2-diacyl-sn-glycerol + diphosphate [RHEA:16229]
